Phosphatidylethanolamine biosynthesis in Planifilum fulgidum

Class: Phospholipid metabolism. Proteins placed by automatic annotation (unreviewed entries).

Sub-pathway: phosphatidylethanolamine from CDP-diacylglycerol
Step 2 of 2: phosphatidylserine decarboxylase (EC 4.1.1.65). Genes: psd (SAMN04488025_1387, A0A1I2SDB3)
  a 1,2-diacyl-sn-glycero-3-phospho-L-serine + H(+) = a 1,2-diacyl-sn-glycero-3-phosphoethanolamine + CO2 [RHEA:20828]
